Tetrahydrofolate biosynthesis in Pseudoxanthomonas dokdonensis

Class: Cofactor biosynthesis. Proteins placed by automatic annotation (unreviewed entries).

Sub-pathway: 2-amino-4-hydroxy-6-hydroxymethyl-7,8-dihydropteridine diphosphate from 7,8-dihydroneopterin triphosphate
Step 3 of 4: dihydroneopterin aldolase (EC 4.1.2.25); 7,8-dihydroneopterin epimerase (EC 5.1.99.8). Genes: ABB29_13725 (A0A0R0CRZ5)
  7,8-dihydroneopterin = 6-hydroxymethyl-7,8-dihydropterin + glycolaldehyde [RHEA:10540]
  7,8-dihydroneopterin = 7,8-dihydromonapterin [RHEA:45328]

Sub-pathway: 7,8-dihydrofolate from 2-amino-4-hydroxy-6-hydroxymethyl-7,8-dihydropteridine diphosphate and 4-aminobenzoate
Step 1 of 2: dihydropteroate synthase (EC 2.5.1.15). Genes: ABB29_08635 (A0A0R0CJR9)
  (7,8-dihydropterin-6-yl)methyl diphosphate + 4-aminobenzoate = 7,8-dihydropteroate + diphosphate [RHEA:19949]
Step 2 of 2: tetrahydrofolate synthase (EC 6.3.2.17); dihydrofolate synthase (EC 6.3.2.12). Genes: ABB29_14120 (A0A0R0CP55)
  (6S)-5,6,7,8-tetrahydrofolyl-(gamma-L-Glu)(n) + L-glutamate + ATP = (6S)-5,6,7,8-tetrahydrofolyl-(gamma-L-Glu)(n+1) + ADP + phosphate + H(+) [RHEA:10580]
  7,8-dihydropteroate + L-glutamate + ATP = 7,8-dihydrofolate + ADP + phosphate + H(+) [RHEA:23584]
  (6R)-5,10-methylenetetrahydrofolyl-(gamma-L-Glu)(n) + L-glutamate + ATP = (6R)-5,10-methylenetetrahydrofolyl-(gamma-L-Glu)(n+1) + ADP + phosphate + H(+) [RHEA:51912]
  10-formyltetrahydrofolyl-(gamma-L-Glu)(n) + L-glutamate + ATP = 10-formyltetrahydrofolyl-(gamma-L-Glu)(n+1) + ADP + phosphate + H(+) [RHEA:51904]

Sub-pathway: 5,6,7,8-tetrahydrofolate from 7,8-dihydrofolate
Step 1 of 1: dihydrofolate reductase (EC 1.5.1.3). Genes: ABB29_02950 (A0A0R0CXK0)
  (6S)-5,6,7,8-tetrahydrofolate + NADP(+) = 7,8-dihydrofolate + NADPH + H(+) [RHEA:15009]

Not placed at a step:
Other members. Genes: ABB29_13735 (A0A0R0CFU4), ABB29_10740 (A0A0R0CHZ9)
